S-adenosyl-L-methionine biosynthesis in Bdellovibrio bacteriovorus

Class: Amino-acid biosynthesis. Proteins placed by automatic annotation (unreviewed entries).

Sub-pathway: S-adenosyl-L-methionine from L-methionine
Step 1 of 1: methionine adenosyltransferase (EC 2.5.1.6). Genes: metK (AZI86_10400, A0A150WSA1)
  L-methionine + ATP + H2O = S-adenosyl-L-methionine + phosphate + diphosphate [RHEA:21080]
